MapMan bin: Cell cycle organisation > mitosis and meiosis > chromatin condensation > condensin I/II complex
Species: Chara braunii
Database: MapMan bin assignment (PLAZA 5.0)
Identifier: 13.3.1.1
Parent bin: Cell cycle organisation > mitosis and meiosis > chromatin condensation
Child terms with annotated genes: Cell cycle organisation > mitosis and meiosis > chromatin condensation > condensin I/II complex > component CAP-C/SMC4 (1); Cell cycle organisation > mitosis and meiosis > chromatin condensation > condensin I/II complex > component CAP-E2/SMC2 (2)

Cell cycle organisation > mitosis and meiosis > chromatin condensation > condensin I/II complex > component CAP-C/SMC4 (1):
CBR_g17940

Cell cycle organisation > mitosis and meiosis > chromatin condensation > condensin I/II complex > component CAP-E2/SMC2 (2):
CBR_g40806, CBR_g40808
